Carbohydrate-active enzymes of one genome, by CAZy family (locus or protein name [GenBank protein]).
Glycoside Hydrolases (GH) in 21 proteins; GlycosylTransferases (GT) in 29 proteins; Carbohydrate Esterases (CE) in 1 proteins; Carbohydrate-Binding Modules (CBM) in 5 proteins

GH1 (3): HR078_01275 [UBV30815.1]; HR078_05730 [UBV29816.1]; HR078_08410 (LacG) [UBV30267.1]
GH2 (1): HR078_05465 [UBV29773.1]
GH3 (1): HR078_07920 [UBV30186.1]
GH4 (1): HR078_08735 [UBV30312.1]
GH13 (4): HR078_00820 [UBV30735.1]; HR078_09395 (TreC) [UBV30396.1]; HR078_00810 [UBV30733.1]; HR078_08560 [UBV30286.1]
GH25 (2): HR078_02405 [UBV31014.1]; HR078_00125 [UBV30614.1]
GH25+CBM50 (1): HR078_05995 [UBV31534.1]
GH31+CBM32 (1): HR078_00860 [UBV30743.1]
GH32 (1): HR078_08520 [UBV30282.1]
GH36 (1): HR078_05690 [UBV29810.1]
GH65 (1): HR078_00830 [UBV30737.1]
GH70 (1): HR078_07510 [UBV30118.1]
GH73 (2): HR078_02035 [UBV30948.1]; HR078_01050 [UBV30777.1]
GT2 (6): HR078_00730 [UBV30718.1]; HR078_09530 [UBV30415.1]; HR078_09270 [UBV30376.1]; HR078_07975 [UBV30195.1]; HR078_00255 [UBV30634.1]; HR078_09545 [UBV30416.1]
GT4 (8): HR078_09550 [UBV30417.1]; HR078_08775 [UBV30320.1]; HR078_09565 [UBV30420.1]; HR078_06125 (GtfA) [UBV29885.1]; HR078_09265 [UBV30375.1]; HR078_01985 [UBV30941.1]; HR078_08770 [UBV30319.1]; HR078_09560 [UBV30419.1]
GT8 (3): HR078_08250 [UBV30235.1]; HR078_00530 [UBV30681.1]; HR078_06120 (GtfB) [UBV29884.1]
GT14 (1): HR078_09295 [UBV30381.1]
GT26 (1): HR078_01980 [UBV30940.1]
GT28 (1): HR078_03370 (MurG) [UBV31187.1]
GT32 (1): HR078_01990 [UBV30942.1]
GT51 (2): HR078_04635 [UBV31389.1]; HR078_07485 [UBV30114.1]
GT111 (2): HR078_09285 [UBV30379.1]; HR078_09260 [UBV30374.1]
GT119 (2): HR078_03490 [UBV31210.1]; HR078_03235 [UBV31162.1]
GT122 (1): HR078_09255 [UBV30373.1]
GT125 (1): HR078_09515 [UBV30412.1]
CE9 (1): HR078_00865 (NagA) [UBV30744.1]
CBM34+GH13 (1): HR078_00825 [UBV30736.1]
CBM50 (1): HR078_03855 [UBV31274.1]
CBM50+CBM50 (1): HR078_00675 [UBV30707.1]

Name of this entry: Lactobacillus delbrueckii subsp. lactis CIDCA 133.